# Protein homeostasis > proteolysis > serine-type peptidase activities > S49-class plastidial protease (SppA)

Organism: Olea europaea
Source: MapMan bin assignment (PLAZA 5.0)

Genes assigned to this bin (3):
- Oeu012971.1
- Oeu031925.1
- Oeu031926.1

Identifier: 19.4.2.5
Parent bin: Protein homeostasis > proteolysis > serine-type peptidase activities
